Organism: Homo sapiens

Components:
1. LIPC (Hepatic triacylglycerol lipase, UniProt P11150)
2. ZNF517 (Zinc finger protein 517, UniProt Q6ZMY9)
3. TTC7A (Tetratricopeptide repeat protein 7A, UniProt Q9ULT0)

hu.MAP: huMAP3_12224.1
Evidence: machine learning method evidence used in automatic assertion (ECO:0008004)

Complex: Predicted complex LIPC-TTC7A-ZNF517
Complex Portal accession: CPX-19376